ADP-L-glycero-beta-D-manno-heptose biosynthesis in Elstera litoralis

Class: Nucleotide-sugar biosynthesis. Proteins placed by automatic annotation (unreviewed entries).

Sub-pathway: ADP-L-glycero-beta-D-manno-heptose from D-glycero-beta-D-manno-heptose 7-phosphate
Step 3 of 4: D-glycero-beta-D-manno-heptose 1-phosphate adenylyltransferase (EC 2.7.7.70); D-glycero-beta-D-manno-heptose-7-phosphate kinase (EC 2.7.1.167). Genes: hldE (VZ95_11415, A0A0F3IS45)
  D-glycero-beta-D-manno-heptose 1-phosphate + ATP + H(+) = ADP-D-glycero-beta-D-manno-heptose + diphosphate [RHEA:27465]
  D-glycero-beta-D-manno-heptose 7-phosphate + ATP = D-glycero-beta-D-manno-heptose 1,7-bisphosphate + ADP + H(+) [RHEA:27473]
Step 4 of 4: ADP-glyceromanno-heptose 6-epimerase (EC 5.1.3.20). Genes: hldD (VZ95_06090, A0A0F3IUQ4)
  ADP-D-glycero-beta-D-manno-heptose = ADP-L-glycero-beta-D-manno-heptose [RHEA:17577]
